EMBL GEMs Congregibacter litoralis KT71: Arginine and proline metabolism
Organism: Congregibacter litoralis KT71
28 reactions and 30 genes.
The model file names no subsystems; reactions are grouped by the subsystem or pathway that their identifiers have in BiGG, VMH, KEGG or MetaCyc, so a group may be only a fragment of its pathway.

1. Acetylornithine deacetylase, EC 3.5.1.16
   N2-Acetyl-L-ornithine + H2O → Acetate + Ornithine  (cytosol)

2. Ornithine carbamoyltransferase, EC 2.1.3.3
   Carbamoyl phosphate + Ornithine ⇌ L-Citrulline + H+ + Phosphate  (cytosol)
   Genes: WP_008293913.1

3. Argininosuccinate synthase, EC 6.3.4.5
   L-Aspartate + ATP + L-Citrulline → AMP + N(omega)-(L-Arginino)succinate + H+ + Diphosphate  (cytosol)
   Genes: WP_023660282.1

4. Argininosuccinate lyase, EC 4.3.2.1
   N(omega)-(L-Arginino)succinate ⇌ L-Arginine + Fumarate  (cytosol)
   Genes: WP_023660334.1

5. Arginine decarboxylase, EC 4.1.1.19
   L-Arginine + H+ → Agmatine + CO2  (cytosol)
   Genes: WP_008295364.1

6. Agmatinase, EC 3.5.3.11
   Agmatine + H2O → Putrescine + Urea  (cytosol)
   Genes: WP_008293261.1 or WP_008294954.1

7. L Arginine pyruvate transaminase, EC 2.6.1.84
   L-Arginine + Pyruvate ⇌ L-Alanine + 2-Oxoarginine  (cytosol)
   Genes: WP_008294569.1

8. Oxoarginine decarboxylase, EC 4.1.1.75
   H+ + 2-Oxoarginine → CO2 + 4-Guanidinobutanal  (cytosol)
   Genes: WP_040362261.1

9. 4 Guanidinobutanoate, EC 1.2.1.54
   H2O + NAD+ + 4-Guanidinobutanal → 2 H+ + NADH + 4 Guanidinobutanoate  (cytosol)

10. 4-Guanidinobutanoate amidinohydrolase, EC 3.5.3.7
   H2O + 4 Guanidinobutanoate → 4-Aminobutanoate + Urea  (cytosol)
   Genes: WP_008295786.1

11. 4-aminobutyrate transaminase, EC 2.6.1.19
   4-Aminobutanoate + 2-Oxoglutarate → L-Glutamate + Succinic semialdehyde  (cytosol)
   Genes: WP_023660312.1

12. N-acetylglutamate synthase, EC 2.3.1.1
   Acetyl-CoA + L-Glutamate → N-Acetyl-L-glutamate + CoA + H+  (cytosol)
   Genes: WP_008293309.1 or WP_008294523.1

13. Acetylglutamate kinase, EC 2.7.2.8
   N-Acetyl-L-glutamate + ATP → N-Acetyl-L-glutamyl 5-phosphate + ADP  (cytosol)
   Genes: WP_008293434.1

14. N-acetyl-g-glutamyl-phosphate reductase, EC 1.2.1.38
   N-Acetyl-L-glutamate 5-semialdehyde + NADP+ + Phosphate ⇌ N-Acetyl-L-glutamyl 5-phosphate + H+ + NADPH  (cytosol)
   Genes: WP_008292801.1

15. Acetylornithine transaminase, EC 2.6.1.11
   N2-Acetyl-L-ornithine + 2-Oxoglutarate ⇌ N-Acetyl-L-glutamate 5-semialdehyde + L-Glutamate  (cytosol)
   Genes: WP_023660312.1

16. Glutamate 5-kinase, EC 2.7.2.11
   ATP + L-Glutamate → ADP + L-Glutamate 5-phosphate  (cytosol)
   Genes: WP_008292568.1 or WP_008292941.1

17. Glutamate-5-semialdehyde dehydrogenase, EC 1.2.1.41
   L-Glutamate 5-phosphate + H+ + NADPH → L-Glutamate 5-semialdehyde + NADP+ + Phosphate  (cytosol)
   Genes: WP_008293918.1

18. L-glutamate 5-semialdehyde dehydratase (spontaneous)
   L-Glutamate 5-semialdehyde → 1-Pyrroline-5-carboxylate + H+ + H2O  (cytosol)
   Genes: none (spontaneous)

19. 1-pyrroline-5-carboxylate dehydrogenase, EC 1.5.1.12
   1-Pyrroline-5-carboxylate + 2 H2O + NAD+ → L-Glutamate + H+ + NADH  (cytosol)
   Genes: WP_008292944.1 or WP_008295571.1

20. Pyrroline-5-carboxylate reductase, EC 1.5.1.2
   1-Pyrroline-5-carboxylate + 2 H+ + NADPH → NADP+ + L-Proline  (cytosol)
   Genes: WP_008293456.1

21. Proline dehydrogenase, EC 1.5.99.8
   FAD + L-Proline → 1-Pyrroline-5-carboxylate + FADH2 + H+  (cytosol)
   Genes: WP_008292944.1

22. Succinate-semialdehyde dehydrogenase (NAD), EC 1.2.1.24
   H2O + NAD+ + Succinic semialdehyde → 2 H+ + NADH + Succinate  (cytosol)
   Genes: WP_008293725.1 or WP_008295785.1

23. Succinate-semialdehyde dehydrogenase (NADP), EC 1.2.1.79
   H2O + NADP+ + Succinic semialdehyde → 2 H+ + NADPH + Succinate  (cytosol)
   Genes: WP_008293725.1 or WP_008295785.1 or WP_008295788.1 or WP_023660177.1

24. Ornithine cyclodeaminase, EC 4.3.1.12
   Ornithine → Ammonium + L-Proline  (cytosol)
   Genes: WP_023660301.1

25. Ornithine Decarboxylase, EC 4.1.1.17
   H+ + Ornithine → CO2 + Putrescine  (cytosol)
   Genes: WP_008295364.1

26. Ornithine transaminase, EC 2.6.1.13
   2-Oxoglutarate + Ornithine → L-Glutamate + L-Glutamate 5-semialdehyde  (cytosol)
   Genes: WP_023660312.1

27. Aminopeptidase (pro-gly)
   H2O + L-Prolinylglycine → Glycine + L-Proline  (cytosol)
   Genes: WP_008295310.1 or WP_008295857.1

28. Carbamoyl-phosphate synthase (glutamine-hydrolysing), EC 6.3.5.5
   2 ATP + L-Glutamine + H2O + Bicarbonate → 2 ADP + Carbamoyl phosphate + L-Glutamate + 2 H+ + Phosphate  (cytosol)
   Genes: WP_008294016.1 or WP_008294017.1 or WP_008296382.1 or (WP_008294016.1 and WP_008294017.1)